Oxidoreductases: acting on the CH-CH group of donors (EC 1.3) in the metabolic network seed_Seed190650_1 of Caulobacter vibrioides (strain ATCC 19089 / CIP 103742 / CB 15) (Caulobacter crescentus)

- 4-methyl-trans-hex-2-enoyl-ACP:NAD+ oxidoreductase (A-specific) (rxn05433): NADH + 4-methyl-trans-hex-2-enoyl-ACP => NAD(+) + 4-methyl-hexanoyl-ACP [cytoplasm]. Genes: peg.3691. EC 1.3.1.0
- 6-methyl-trans-oct-2-enoyl-ACP:NAD+ oxidoreductase (A-specific) (rxn05434): NADH + 6-methyl-trans-oct-2-enoyl-ACP => NAD(+) + 6-methyl-octanoyl-ACP [cytoplasm]. Genes: peg.3691. EC 1.3.1.0
- 8-methyl-trans-dec-2-enoyl-ACP:NAD+ oxidoreductase (A-specific) (rxn05435): NADH + 8-methyl-trans-dec-2-enoyl-ACP => NAD(+) + 8-methyl-decanoyl-ACP [cytoplasm]. Genes: peg.3691. EC 1.3.1.0
- 10-methyl-trans-dodec-2-enoyl-ACP:NAD+ oxidoreductase (A-specific) (rxn05436): NADH + 10-methyl-trans-dodec-2-enoyl-ACP => NAD(+) + 10-methyl-dodecanoyl-ACP [cytoplasm]. Genes: peg.3691. EC 1.3.1.0
- 12-methyl-trans-tetra-dec-2-enoyl-ACP:NAD+ oxidoreductase (A-specific) (rxn05437): NADH + 12-methyl-trans-tetra-dec-2-enoyl-ACP => NAD(+) + 12-methyl-tetra-decanoyl-ACP [cytoplasm]. Genes: peg.3691. EC 1.3.1.0
- 14-methyl-trans-hexa-dec-2-enoyl-ACP:NAD+ oxidoreductase (A-specific) (rxn05438): NADH + 14-methyl-trans-hexa-dec-2-enoyl-ACP => NAD(+) + 14-methyl-hexa-decanoyl-ACP [cytoplasm]. Genes: peg.3691. EC 1.3.1.0
- 5-methyl-trans-hex-2-enoyl-ACP:NAD+ oxidoreductase (A-specific) (rxn05439): NADH + 5-methyl-trans-hex-2-enoyl-ACP => NAD(+) + 5-methyl-hexanoyl-ACP [cytoplasm]. Genes: peg.3691. EC 1.3.1.0
- 7-methyl-trans-oct-2-enoyl-ACP:NAD+ oxidoreductase (A-specific) (rxn05440): NADH + 7-methyl-trans-oct-2-enoyl-ACP => NAD(+) + 7-methyl-octanoyl-ACP [cytoplasm]. Genes: peg.3691. EC 1.3.1.0
- 9-methyl-trans-dec-2-enoyl-ACP:NAD+ oxidoreductase (A-specific) (rxn05441): NADH + 9-methyl-trans-dec-2-enoyl-ACP => NAD(+) + 9-methyl-decanoyl-ACP [cytoplasm]. Genes: peg.3691. EC 1.3.1.0
- 11-methyl-trans-dodec-2-enoyl-ACP:NAD+ oxidoreductase (A-specific) (rxn05442): NADH + 11-methyl-trans-dodec-2-enoyl-ACP => NAD(+) + 11-methyl-dodecanoyl-ACP [cytoplasm]. Genes: peg.3691. EC 1.3.1.0
- 13-methyl-trans-tetra-dec-2-enoyl-ACP:NAD+ oxidoreductase (A-specific) (rxn05443): NADH + 13-methyl-trans-tetra-dec-2-enoyl-ACP => NAD(+) + 13-methyl-tetra-decanoyl-ACP [cytoplasm]. Genes: peg.3691. EC 1.3.1.0
- 15-methyl-trans-hexa-dec-2-enoyl-ACP:NAD+ oxidoreductase (A-specific) (rxn05444): NADH + 15-methyl-trans-hexa-dec-2-enoyl-ACP => NAD(+) + 15-methyl-hexa-decanoyl-ACP [cytoplasm]. Genes: peg.3691. EC 1.3.1.0
- 4-methyl-trans-pent-2-enoyl-ACP:NAD+ oxidoreductase (A-specific) (rxn05445): NADH + 4-methyl-trans-pent-2-enoyl-ACP => NAD(+) + 4-methyl-pentanoyl-ACP [cytoplasm]. Genes: peg.3691. EC 1.3.1.0
- 6-methyl-trans-hept-2-enoyl-ACP:NAD+ oxidoreductase (A-specific) (rxn05446): NADH + 6-methyl-trans-hept-2-enoyl-ACP => NAD(+) + 6-methyl-heptanoyl-ACP [cytoplasm]. Genes: peg.3691. EC 1.3.1.0
- 8-methyl-trans-non-2-enoyl-ACP:NAD+ oxidoreductase (A-specific) (rxn05447): NADH + 8-methyl-trans-non-2-enoyl-ACP => NAD(+) + 8-methyl-nonanoyl-ACP [cytoplasm]. Genes: peg.3691. EC 1.3.1.0
- 10-methyl-trans-undec-2-enoyl-ACP:NAD+ oxidoreductase (A-specific) (rxn05448): NADH + 10-methyl-trans-undec-2-enoyl-ACP => NAD(+) + 10-methyl-undecanoyl-ACP [cytoplasm]. Genes: peg.3691. EC 1.3.1.0
- 12-methyl-trans-tridec-2-enoyl-ACP:NAD+ oxidoreductase (A-specific) (rxn05449): NADH + 12-methyl-trans-tridec-2-enoyl-ACP => NAD(+) + 12-methyl-tridecanoyl-ACP [cytoplasm]. Genes: peg.3691. EC 1.3.1.0
- 14-methyl-trans-pentadec-2-enoyl-ACP:NAD+ oxidoreductase (A-specific) (rxn05450): NADH + 14-methyl-trans-pentadec-2-enoyl-ACP => NAD(+) + 14-methyl-pentadecanoyl-ACP [cytoplasm]. Genes: peg.3691. EC 1.3.1.0
- trans-Octodec-2-enoyl-ACP:NAD+ oxidoreductase (A-specific) (rxn05464): NADH + trans-Octodec-2-enoyl-ACP => NAD(+) + Octodecanoyl-ACP [cytoplasm]. Genes: peg.3691. EC 1.3.1.0
- Prephenate:NAD+ oxidoreductase(decarboxylating) (rxn01268): NAD(+) + prephenate => NADH + CO2 + 3-(4-hydroxyphenyl)pyruvate [cytoplasm]. Genes: peg.2207. EC 1.3.1.12
- Prephenate:NADP+ oxidoreductase(decarboxylating) (rxn01269): NADP(+) + prephenate => NADPH + CO2 + 3-(4-hydroxyphenyl)pyruvate [cytoplasm]. Genes: peg.2207. EC 1.3.1.13
- Butyryl-[acyl-carrier protein]:malonyl-CoA C-acyltransferase(decarboxylating, oxoacyl- and enoyl-reducing) (rxn05322): NADH + trans-but-2-enoyl-[acp] => NAD(+) + Butyryl-ACP [cytoplasm]. Genes: peg.3691. EC 1.3.1.9, 2.3.1.86
- Dodecanoyl-[acyl-carrier protein]:malonyl-CoA C-acyltransferase(decarboxylating, oxoacyl- and enoyl-reducing) (rxn05324): NADH + trans-Dodec-2-enoyl-[acp] => NAD(+) + Dodecanoyl-ACP [cytoplasm]. Genes: peg.3691. EC 1.3.1.9, 2.3.1.86
- Hexanoyl-[acyl-carrier protein]:malonyl-CoA C-acyltransferase(decarboxylating, oxoacyl- and enoyl-reducing) (rxn05326): NADH + (2E)-Hexenoyl-[acp] => NAD(+) + Hexanoyl-ACP [cytoplasm]. Genes: peg.3691. EC 1.3.1.9, 2.3.1.86
- Octanoyl-[acyl-carrier protein]:malonyl-CoA C-acyltransferase(decarboxylating, oxoacyl- and enoyl-reducing) (rxn05325): NADH + (2E)-Octenoyl-[acp] => NAD(+) + Octanoyl-ACP [cytoplasm]. Genes: peg.3691. EC 1.3.1.9, 2.3.1.86
- Decanoyl-[acyl-carrier protein]:malonyl-CoA C-acyltransferase(decarboxylating, oxoacyl- and enoyl-reducing) (rxn05327): NADH + trans-Dec-2-enoyl-[acp] => NAD(+) + Decanoyl-ACP [cytoplasm]. Genes: peg.3691. EC 1.3.1.9, 2.3.1.86
- Tetradecanoyl-[acyl-carrier protein]:malonyl-CoA C-acyltransferase(decarboxylating, oxoacyl- and enoyl-reducing) (rxn05323): NADH + (2E)-Tetradecenoyl-[acp] => NAD(+) + myristoyl-[acyl-carrier protein] [cytoplasm]. Genes: peg.3691. EC 1.3.1.9, 2.3.1.86
- Hexadecanoyl-[acyl-carrier protein]:malonyl-CoA C-acyltransferase(decarboxylating, oxoacyl- and enoyl-reducing) (rxn05328): NADH + trans-Hexadec-2-enoyl-[acp] => NAD(+) + palmitoyl-[acyl-carrier protein] [cytoplasm]. Genes: peg.3691. EC 1.3.1.9
- trans-2-hexenoyl-CoA  reductase (NAD+) (rxn10010): (2E)-hexenoyl-CoA + NADH + H(+) => hexanoyl-CoA + NAD(+) [cytoplasm]. Genes: peg.1304 or peg.78. EC 1.3.1.44
- UDP-N-acetylmuramate:NADP+ oxidoreductase (rxn02285): NADPH + H(+) + UDP-N-acetyl-3-O-(1-carboxyvinyl)-alpha-D-glucosamine => UDP-N-acetyl-alpha-D-muramate + NADP(+) [cytoplasm]. Genes: peg.2528. EC 1.3.1.98
- acyl-CoA dehydrogenase (octanoyl-CoA) (rxn10011): (2E)-octenoyl-CoA + NADH + H(+) => octanoyl-CoA + NAD(+) [cytoplasm]. Genes: peg.1304 or peg.78. EC 1.3.99.3
- acyl-CoA dehydrogenase (dodecanoyl-CoA) (rxn10013): (2E)-dodecenoyl-CoA + NADH + H(+) => dodecanoyl-CoA + NAD(+) [cytoplasm]. Genes: peg.1304 or peg.78. EC 1.3.1.9
- acyl-CoA dehydrogenase (tetradecanoyl-CoA) (rxn10014): (2E)-tetradecenoyl-CoA + NADH + H(+) => tetradecanoyl-CoA + NAD(+) [cytoplasm]. Genes: peg.1304 or peg.78. EC 1.3.99.3
- acyl-CoA dehydrogenase (hexadecanoyl-CoA) (rxn05732): (2E)-hexadecenoyl-CoA + NADH + H(+) => hexadecanoyl-CoA + NAD(+) [cytoplasm]. Genes: peg.1304 or peg.78. EC 1.3.1.38
- isobutyryl-CoA dehydrogenase (rxn01924): 2-methylpropanoyl-CoA + FAD <=> 2-methylpropenoyl-CoA + FADH2 + 2 H(+) [cytoplasm]. Genes: peg.1343. EC 1.3.8, 1.3.8.-, 1.3.99, 1.3.99.12
- (S)-2-methylbutanoyl-CoA:oxygen 2,3-oxidoreductase (rxn02268): 2 (2S)-2-methylbutanoyl-CoA + O2 => 2 (2E)-2-methylbut-2-enoyl-CoA + 2 H2O [cytoplasm]. Genes: peg.1304 or peg.78. EC 1.3.99.2
- coproporphyrinogen-III:S-adenosyl-L-methionine oxidoreductase(decarboxylating) (rxn04704): 2 5'-deoxyadenosine + 2 CO2 + protoporphyrinogen IX + 2 L-methionine <=> 2 S-adenosyl-L-methionine + coproporphyrinogen III [cytoplasm]. Genes: peg.1404. EC 1.3.98.3
- 3-methylbutanoyl-CoA:(acceptor) 2,3-oxidoreductase (rxn02866): 3-methylbut-2-enoyl-CoA + FADH2 + 2 H(+) <=> 3-methylbutanoyl-CoA + FAD [cytoplasm]. Genes: peg.2155. EC 1.3.8.4
- Succinate:(acceptor) oxidoreductase (rxn00288): FADH2 + 2 H(+) + fumarate <=> FAD + succinate [cytoplasm]. Genes: peg.3500 and peg.3501 and peg.3502 and peg.3503. EC 1.3.5.1
- protoporphyrinogen-IX:oxygen oxidoreductase (rxn02304): 2 Protoporphyrin + 6 H2O <=> 2 protoporphyrinogen IX + 3 O2 [cytoplasm]. EC 1.3.3.4
- S-Adenosyl-L-methionine:uroporphyrin-III C-methyltransferase (rxn02774): NADH + H(+) + sirohydrochlorin <=> NAD(+) + Precorrin 2 [cytoplasm]. Genes: peg.1114 or peg.24 or peg.615. EC 1.3.1.76
- Butanoyl-CoA:(acceptor) 2,3-oxidoreductase (rxn00868): NADH + (2E)-butenoyl-CoA + H(+) => butanoyl-CoA + NAD(+) [cytoplasm]. Genes: peg.1304 or peg.78. EC 1.3.1.44, 1.3.1.9
- Branched-chain acyl-CoA dehydrogenase (rxn02270): FADH2 + (2E)-2-methylbut-2-enoyl-CoA + 2 H(+) <=> FAD + (2S)-2-methylbutanoyl-CoA [cytoplasm]. Genes: peg.1343. EC 1.3.99.12, 1.3.99.3
- (S)-dihydroorotate:quinone oxidoreductase (rxn08335): ubiquinone-8 + (S)-dihydroorotate => ubiquinol-8 + orotate [cytoplasm]. Genes: peg.527. EC 1.3.5.2
- fumarate reductase complex (i.e. FRD, involved in anaerobic respiration, repressed in aerobic respiration) (rxn09272): ubiquinol-8 + fumarate <=> ubiquinone-8 + succinate [cytoplasm]. Genes: peg.3500 and peg.3501 and peg.3502 and peg.3503. EC 1.3.5.1
- Butanoyl-CoA:oxygen 2-oxidoreductase (rxn00872): butanoyl-CoA + FAD <=> FADH2 + (2E)-butenoyl-CoA + 2 H(+) [cytoplasm]. Genes: peg.2155. EC 1.3.8.7, 1.3.8.1
- dihydroorotic acid (menaquinone-8) (rxn08336): (S)-dihydroorotate + menaquinone-8 => menaquinol-8 + orotate [cytoplasm]. Genes: peg.527. EC 1.3.3.1
- fumarate reductase (rxn08527): menaquinol-8 + fumarate <=> menaquinone-8 + succinate [cytoplasm]. Genes: peg.3500 and peg.3501 and peg.3502 and peg.3503. EC 1.3.99.1
- Coproporphyrinogen:oxygen oxidoreductase(decarboxylating) (rxn02303): 2 CO2 + protoporphyrinogen IX + 2 H2O <=> 2 H(+) + O2 + coproporphyrinogen III [cytoplasm]. Genes: peg.505. EC 1.3.3.3
- (S)-dihydroorotate:fumarate oxidoreductase (rxn01360): (S)-dihydroorotate + O2 => orotate + H2O2 [cytoplasm]. Genes: peg.527. EC 1.3.98.1
- fumarate reductase (rxn08528): 2-demethylmenaquinone-8 + succinate <=> 2-demethylmenaquinol-8 + fumarate [cytoplasm]. Genes: peg.3500 and peg.3501 and peg.3502 and peg.3503. EC 1.3.99.1
